UDP-alpha-D-xylose biosynthesis in Salmo salar

Class: Nucleotide-sugar biosynthesis. Proteins placed by automatic annotation (unreviewed entries).

Sub-pathway: UDP-alpha-D-xylose from UDP-alpha-D-glucuronate
Step 1 of 1: UDP-glucuronate decarboxylase (EC 4.1.1.35). Genes: LOC106581982 (A0A1S3NXF9)
  UDP-alpha-D-glucuronate + H(+) = UDP-alpha-D-xylose + CO2 [RHEA:23916]

Not placed at a step:
Other members. Genes: UXS1 (B5XH20), uxs1 (A0A1S2X314), LOC106581982 (A0A1S3NXD8)
